Selenocysteinyl-tRNA(Sec) biosynthesis in Thermoanaerobaculum aquaticum

Class: Aminoacyl-tRNA biosynthesis. Proteins placed by automatic annotation (unreviewed entries).

Sub-pathway: L-seryl-tRNA(Sec) from L-serine and tRNA(Sec)
Step 1 of 1: serine--tRNA ligase (EC 6.1.1.11). Genes: serS (EG19_03665, A0A062XZS0)
  tRNA(Ser) + L-serine + ATP = L-seryl-tRNA(Ser) + AMP + diphosphate + H(+) [RHEA:12292]
  tRNA(Sec) + L-serine + ATP = L-seryl-tRNA(Sec) + AMP + diphosphate + H(+) [RHEA:42580]

Sub-pathway: selenocysteinyl-tRNA(Sec) from L-seryl-tRNA(Sec) (bacterial route)
Step 1 of 1: L-seryl-tRNA(Sec) selenium transferase (EC 2.9.1.1). Genes: selA (EG19_00790, A0A062XXI4)
  L-seryl-tRNA(Sec) + selenophosphate + H(+) = L-selenocysteinyl-tRNA(Sec) + phosphate [RHEA:22728]
